Citrate cycle (TCA cycle) - Rodentibacter abscessus
KEGG pathway rabs00020
Organism: Rodentibacter abscessus (Prokaryotes > Bacteria > other Gammaproteobacteria > Rodentibacter)
Genes are placed on KEGG's reference pathway by orthology. The organism may not use every step.
Only part of this genome's gene assignments is listed here.
Class: Metabolism > Carbohydrate metabolism

The citrate cycle (TCA cycle, Krebs cycle) is an important aerobic pathway for the final steps of the oxidation of carbohydrates and fatty acids. The cycle starts with acetyl-CoA, the activated form of acetate, derived from glycolysis and pyruvate oxidation for carbohydrates and from beta oxidation of fatty acids. The two-carbon acetyl group in acetyl-CoA is transferred to the four-carbon compound of oxaloacetate to form the six-carbon compound of citrate. In a series of reactions two carbons in citrate are oxidized to CO2 and the reaction pathway supplies NADH for use in the oxidative phosphorylation and other metabolic processes. The pathway also supplies important precursor metabolites including 2-oxoglutarate. At the end of the cycle the remaining four-carbon part is transformed back to oxaloacetate. According to the genome sequence data, many organisms seem to lack genes for the full cycle, but contain genes for specific segments.

## Citrate cycle, second carbon oxidation, 2-oxoglutarate => oxaloacetate (module M00011, complete in this genome)
Step 1: 2-Oxoglutarate + Enzyme N6-(lipoyl)lysine => [Dihydrolipoyllysine-residue succinyltransferase] S-succinyldihydrolipoyllysine. 2-Oxoglutarate + Thiamin diphosphate <=> 3-Carboxy-1-hydroxypropyl-ThPP + CO2 (R00621, EC 1.2.4.2). Catalysed by 2-oxoglutarate dehydrogenase E1 component: sucA (THUN1654_06330). Then: 3-Carboxy-1-hydroxypropyl-ThPP + Enzyme N6-(lipoyl)lysine <=> [Dihydrolipoyllysine-residue succinyltransferase] S-succinyldihydrolipoyllysine + Thiamin diphosphate (R03316, EC 1.2.4.2). Catalysed by 2-oxoglutarate dehydrogenase E1 component: sucA. Alternatively: 2-Oxoglutarate + Enzyme N6-(lipoyl)lysine <=> [Dihydrolipoyllysine-residue succinyltransferase] S-succinyldihydrolipoyllysine + CO2 (R01700, EC 1.2.4.2). Catalysed by 2-oxoglutarate dehydrogenase E1 component: sucA.
Step 2: [Dihydrolipoyllysine-residue succinyltransferase] S-succinyldihydrolipoyllysine <=> Succinyl-CoA + Enzyme N6-(dihydrolipoyl)lysine. Succinyl-CoA + Enzyme N6-(dihydrolipoyl)lysine <=> CoA + [Dihydrolipoyllysine-residue succinyltransferase] S-succinyldihydrolipoyllysine (R02570, EC 2.3.1.61). Catalysed by 2-oxoglutarate dehydrogenase E2 component (dihydrolipoamide succinyltransferase): odhB (THUN1654_06340).
Step 3: Enzyme N6-(dihydrolipoyl)lysine <=> Enzyme N6-(lipoyl)lysine. Enzyme N6-(dihydrolipoyl)lysine + NAD+ <=> Enzyme N6-(lipoyl)lysine + NADH + H+ (R07618, EC 1.8.1.4). Catalysed by dihydrolipoyl dehydrogenase: lpdA (THUN1654_10300).
Step 4: Succinyl-CoA <=> Succinate. ATP + Succinate + CoA <=> ADP + Orthophosphate + Succinyl-CoA (R00405, EC 6.2.1.5). Catalysed by succinyl-CoA synthetase alpha subunit: sucD (THUN1654_06360); succinyl-CoA synthetase beta subunit: sucC (THUN1654_06350).
Step 5: Succinate <=> Fumarate. Quinone + Succinate <=> Hydroquinone + Fumarate (R02164, EC 1.3.5.1). Catalysed by succinate dehydrogenase flavoprotein subunit: frdA (THUN1654_10480); succinate dehydrogenase subunit C: frdC (THUN1654_10500); succinate dehydrogenase subunit D: frdD (THUN1654_10510).
Step 6: Fumarate <=> (S)-Malate. (S)-Malate <=> Fumarate + H2O (R01082, EC 4.2.1.2). Catalysed by fumarate hydratase, class II: fumC (THUN1654_01450).
Step 7: (S)-Malate <=> Oxaloacetate. (S)-Malate + NAD+ <=> Oxaloacetate + NADH + H+ (R00342, EC 1.1.1.37). Catalysed by malate dehydrogenase: mdh (THUN1654_06310).

## Pyruvate oxidation, pyruvate => acetyl-CoA (module M00307, complete in this genome)
Step 1: Pyruvate + Thiamin diphosphate => 2-(alpha-Hydroxyethyl)thiamine diphosphate. Pyruvate + Thiamin diphosphate <=> 2-(alpha-Hydroxyethyl)thiamine diphosphate + CO2 (R00014, EC 1.2.4.1). Catalysed by pyruvate dehydrogenase E1 component: aceE (THUN1654_10320).
Step 2: 2-(alpha-Hydroxyethyl)thiamine diphosphate + Enzyme N6-(lipoyl)lysine <=> [Dihydrolipoyllysine-residue acetyltransferase] S-acetyldihydrolipoyllysine + Thiamin diphosphate (R03270, EC 1.2.4.1). Catalysed by pyruvate dehydrogenase E1 component: aceE.
Step 3: [Dihydrolipoyllysine-residue acetyltransferase] S-acetyldihydrolipoyllysine <=> Acetyl-CoA + Enzyme N6-(dihydrolipoyl)lysine. Acetyl-CoA + Enzyme N6-(dihydrolipoyl)lysine <=> CoA + [Dihydrolipoyllysine-residue acetyltransferase] S-acetyldihydrolipoyllysine (R02569, EC 2.3.1.12). Catalysed by pyruvate dehydrogenase E2 component (dihydrolipoyllysine-residue acetyltransferase): aceF (THUN1654_10310).
* Alternative to steps 1-3: Pyruvate => Acetyl-CoA. Pyruvate + CoA + NAD+ <=> Acetyl-CoA + CO2 + NADH + H+ (R00209, EC 1.2.1.104). Catalysed by pyruvate dehydrogenase E1 component: aceE; dihydrolipoyl dehydrogenase: lpdA; pyruvate dehydrogenase E2 component (dihydrolipoyllysine-residue acetyltransferase): aceF.
Step 4: Enzyme N6-(dihydrolipoyl)lysine <=> Enzyme N6-(lipoyl)lysine. Reaction R07618 (lpdA), as in step 3 of module M00011.

## Further reactions
* Oxaloacetate => Phosphoenolpyruvate. ATP + Oxaloacetate <=> ADP + Phosphoenolpyruvate + CO2 (R00341, EC 4.1.1.49). Catalysed by phosphoenolpyruvate carboxykinase (ATP): pckA (THUN1654_19310).

## Modules complete in this genome
* Citrate cycle, second carbon oxidation, 2-oxoglutarate => oxaloacetate (M00011)
* Gluconeogenesis, oxaloacetate => fructose-6P (M00003)
* Pyruvate oxidation, pyruvate => acetyl-CoA (M00307)
